Organism: Algoriphagus halophilus. Proteins placed by automatic annotation (unreviewed entries).

Sub-pathway: heme O from protoheme
Step 1 of 1: heme o synthase (EC 2.5.1.141). Genes: ctaB (SAMN05444394_3698, A0A1N6HAV9)
  heme b + (2E,6E)-farnesyl diphosphate + H2O = Fe(II)-heme o + diphosphate [RHEA:28070]

Pathway: heme O biosynthesis (porphyrin-containing compound metabolism) in Algoriphagus halophilus.
